A KEGG organism pathway
Organism: Paenibacillus dendritiformis (Prokaryotes > Bacteria > Bacilli > Paenibacillus)
Derived from the reference map by orthology, which does not show that the pathway is active here.
Only part of this genome's gene assignments is listed here.

Reaction sequence 1:
(1) beta-D-Glucose 6-phosphate => D-Glucono-1,5-lactone 6-phosphate. beta-D-Glucose 6-phosphate + NADP+ <=> D-Glucono-1,5-lactone 6-phosphate + NADPH + H+ (R02736, EC 1.1.1.363, 1.1.1.49). Catalysed by glucose-6-phosphate 1-dehydrogenase: zwf (QJQ58_10035), zwf (QJQ58_16245). Alternatively: beta-D-Glucose 6-phosphate + NAD+ <=> D-Glucono-1,5-lactone 6-phosphate + NADH + H+ (R10907, EC 1.1.1.363). Catalysed by glucose-6-phosphate 1-dehydrogenase: zwf.
(2) D-Glucono-1,5-lactone 6-phosphate => 6-Phospho-D-gluconate. D-Glucono-1,5-lactone 6-phosphate + H2O <=> 6-Phospho-D-gluconate (R02035, EC 3.1.1.31). Catalysed by 6-phosphogluconolactonase: QJQ58_10315.
(3) 6-Phospho-D-gluconate => D-Ribulose 5-phosphate. 6-Phospho-D-gluconate + NADP+ <=> D-Ribulose 5-phosphate + CO2 + NADPH + H+ (R01528, EC 1.1.1.44). Catalysed by 6-phosphogluconate dehydrogenase: gnd (QJQ58_05200), gndA (QJQ58_12430). Alternatively: 6-Phospho-D-gluconate + NAD+ <=> D-Ribulose 5-phosphate + CO2 + NADH + H+ (R10221, EC 1.1.1.343). Catalysed by 6-phosphogluconate dehydrogenase: gnd, gndA.

Reaction sequence 2 (genes listed for only part of it):
(1) beta-D-Glucose 6-phosphate => D-Glucono-1,5-lactone 6-phosphate. Reaction R02736 (zwf), as in step 1 of reaction sequence 1. Alternatively: Reaction R10907 (zwf), as in step 1 of reaction sequence 1.
(2) D-Glucono-1,5-lactone 6-phosphate => 6-Phospho-D-gluconate. Reaction R02035 (QJQ58_10315), as in step 2 of reaction sequence 1.
(3) 6-Phospho-D-gluconate => D-Ribulose 5-phosphate. Reaction R01528 (gnd, gndA), as in step 3 of reaction sequence 1. Alternatively: Reaction R10221 (gnd, gndA), as in step 3 of reaction sequence 1.
(4) D-Ribulose 5-phosphate <=> D-Xylulose 5-phosphate (R01529, EC 5.1.3.1). Catalysed by ribulose-phosphate 3-epimerase: rpe (QJQ58_12155).
(5) From the product of step 3: D-Ribulose 5-phosphate <=> D-Ribose 5-phosphate. D-Ribose 5-phosphate <=> D-Ribulose 5-phosphate (R01056, EC 5.3.1.6). Catalysed by ribose 5-phosphate isomerase A: rpiA (QJQ58_02495); ribose 5-phosphate isomerase B: rpiB (QJQ58_24615).
(6) D-Ribose 5-phosphate + D-Xylulose 5-phosphate <=> Sedoheptulose 7-phosphate + D-Glyceraldehyde 3-phosphate. Sedoheptulose 7-phosphate + D-Glyceraldehyde 3-phosphate <=> D-Ribose 5-phosphate + D-Xylulose 5-phosphate (R01641, EC 2.2.1.1). Catalysed by transketolase: tkt (QJQ58_28045).
(7) Sedoheptulose 7-phosphate + D-Glyceraldehyde 3-phosphate <=> D-Erythrose 4-phosphate + D-Fructose 6-phosphate. Reaction R08575.
(8) D-Erythrose 4-phosphate + D-Xylulose 5-phosphate <=> D-Fructose 6-phosphate + D-Glyceraldehyde 3-phosphate. D-Fructose 6-phosphate + D-Glyceraldehyde 3-phosphate <=> D-Erythrose 4-phosphate + D-Xylulose 5-phosphate (R01067, EC 2.2.1.1). Catalysed by transketolase: tkt.
(9) D-Fructose 6-phosphate <=> alpha-D-Glucose 6-phosphate. alpha-D-Glucose 6-phosphate <=> D-Fructose 6-phosphate (R13199, EC 5.3.1.9). Catalysed by glucose-6-phosphate isomerase: QJQ58_28060.
(10) alpha-D-Glucose 6-phosphate <=> beta-D-Glucose 6-phosphate (R02739, EC 5.3.1.9). Catalysed by glucose-6-phosphate isomerase: QJQ58_28060.

Reaction sequence 3 (genes listed for only part of it):
(1) D-Ribulose 5-phosphate + Formaldehyde <=> D-arabino-Hex-3-ulose 6-phosphate. Reaction R05338.
(2) D-arabino-Hex-3-ulose 6-phosphate <=> D-Fructose 6-phosphate. Reaction R05339.
(3) D-Fructose 6-phosphate => D-Fructose 1,6-bisphosphate. ATP + D-Fructose 6-phosphate <=> ADP + D-Fructose 1,6-bisphosphate (R00756, EC 2.7.1.11). Catalysed by 6-phosphofructokinase 1: pfkA (QJQ58_01120).
(4) D-Fructose 1,6-bisphosphate <=> D-Glyceraldehyde 3-phosphate. D-Fructose 1,6-bisphosphate <=> Glycerone phosphate + D-Glyceraldehyde 3-phosphate (R01068, EC 4.1.2.13). Catalysed by fructose-bisphosphate aldolase, class I: QJQ58_13705; fructose-bisphosphate aldolase, class II: fba (QJQ58_21960).

Further reactions:
- 2-Dehydro-3-deoxy-6-phospho-D-gluconate <=> D-Glyceraldehyde 3-phosphate + Pyruvate (R05605, EC 4.1.2.14). Catalysed by 2-dehydro-3-deoxyphosphogluconate aldolase / (4S)-4-hydroxy-2-oxoglutarate aldolase: QJQ58_13900, QJQ58_26785.
- D-Ribose 5-phosphate <=> 5-Phospho-alpha-D-ribose 1-diphosphate. ATP + D-Ribose 5-phosphate <=> AMP + 5-Phospho-alpha-D-ribose 1-diphosphate (R01049, EC 2.7.6.1). Catalysed by ribose-phosphate pyrophosphokinase: QJQ58_22540.
- 2-Dehydro-3-deoxy-D-gluconate => 2-Dehydro-3-deoxy-6-phospho-D-gluconate. ATP + 2-Dehydro-3-deoxy-D-gluconate <=> ADP + 2-Dehydro-3-deoxy-6-phospho-D-gluconate (R01541, EC 2.7.1.45). Catalysed by 2-dehydro-3-deoxygluconokinase: QJQ58_01615, QJQ58_13905.
- D-Fructose 1,6-bisphosphate => D-Fructose 6-phosphate. D-Fructose 1,6-bisphosphate + H2O <=> D-Fructose 6-phosphate + Orthophosphate (R00762, EC 3.1.3.11). Catalysed by fructose-1,6-bisphosphatase II: glpX (QJQ58_15230).
- alpha-D-Glucose 6-phosphate <=> beta-D-Fructose 6-phosphate (R02740, EC 5.3.1.9). Catalysed by glucose-6-phosphate isomerase: QJQ58_28060.
- D-Gluconic acid => 6-Phospho-D-gluconate. ATP + D-Gluconic acid <=> ADP + 6-Phospho-D-gluconate (R01737, EC 2.7.1.12). Catalysed by gluconokinase: gntK (QJQ58_05215).
- D-Gluconic acid => 2-Keto-D-gluconic acid. D-Gluconic acid + FAD <=> 2-Keto-D-gluconic acid + FADH2 (R01741, EC 1.1.99.3). Catalysed by gluconate 2-dehydrogenase alpha chain: QJQ58_26725; gluconate 2-dehydrogenase gamma chain: QJQ58_26720.
- D-Ribose <=> D-Ribose 5-phosphate. ATP + D-Ribose <=> ADP + D-Ribose 5-phosphate (R01051, EC 2.7.1.15). Catalysed by ribokinase: rbsK (QJQ58_06125), rbsK (QJQ58_23425).
- alpha-D-Ribose 1-phosphate <=> D-Ribose 5-phosphate (R01057, EC 5.4.2.2, 5.4.2.7). Catalysed by phosphoglucomutase: QJQ58_20505; phosphopentomutase: QJQ58_00570.
- 2-Deoxy-D-ribose 1-phosphate <=> 2-Deoxy-D-ribose 5-phosphate (R02749, EC 5.4.2.7). Catalysed by phosphopentomutase: QJQ58_00570.
- 2-Deoxy-D-ribose 5-phosphate <=> D-Glyceraldehyde 3-phosphate. 2-Deoxy-D-ribose 5-phosphate <=> D-Glyceraldehyde 3-phosphate + Acetaldehyde (R01066, EC 4.1.2.4). Catalysed by deoxyribose-phosphate aldolase: deoC (QJQ58_13040), deoC (QJQ58_17910).
- Deoxyribose <=> 2-Deoxy-D-ribose 5-phosphate. 2-Deoxy-D-ribose 5-phosphate + ADP <=> Deoxyribose + ATP (R02750, EC 2.7.1.15). Catalysed by ribokinase: rbsK.

Name of this pathway: Pentose phosphate pathway - Paenibacillus dendritiformis
KEGG pathway pdy00030
Class: Metabolism > Carbohydrate metabolism

Modules complete in this genome:
- PRPP biosynthesis, ribose-5P => PRPP (M00005)
- Pentose phosphate pathway, oxidative phase, glucose-6P => ribulose-5P (M00006)
